L-isoleucine biosynthesis in Companilactobacillus suantsaicola

Class: Amino-acid biosynthesis. Proteins placed by automatic annotation (unreviewed entries).

Sub-pathway: L-isoleucine from 2-oxobutanoate
Step 4 of 4: branched-chain-amino-acid transaminase (EC 2.6.1.42). Genes: EGT49_11445 (A0A4Z0JGK4)
  L-isoleucine + 2-oxoglutarate = (S)-3-methyl-2-oxopentanoate + L-glutamate [RHEA:24801]
  L-valine + 2-oxoglutarate = 3-methyl-2-oxobutanoate + L-glutamate [RHEA:24813]
  L-leucine + 2-oxoglutarate = 4-methyl-2-oxopentanoate + L-glutamate [RHEA:18321]
